MapMan bin: Cell wall organisation > cutin and suberin > cutin polyester biosynthesis > cutin synthase (CD)
Species: Setaria italica
Database: MapMan bin assignment (PLAZA 5.0)
Identifier: 21.9.5.2
Parent bin: Cell wall organisation > cutin and suberin > cutin polyester biosynthesis

Genes assigned to this bin (5):
- Seita.1G235300
- Seita.1G364700
- Seita.6G254500
- Seita.7G160600
- Seita.9G231300
